Ralstonia pickettii DTP0602
===========================

Carbohydrate-active enzymes of this genome, by CAZy family (locus or protein name [GenBank protein]).
Taxonomy ID: 1366050
Lineage: cellular organisms; Bacteria; Pseudomonadati; Pseudomonadota; Betaproteobacteria; Burkholderiales; Burkholderiaceae; Ralstonia; Ralstonia pickettii
Glycoside Hydrolases (GH) in 34 proteins; GlycosylTransferases (GT) in 56 proteins; Carbohydrate Esterases (CE) in 7 proteins; Auxiliary Activitys (AA) in 2 proteins; Carbohydrate-Binding Modules (CBM) in 8 proteins

GH3 (1): N234_14525 [AGW91241.1]
GH13 (5): N234_10420 [AGW90445.1]; N234_29590 [AGW94195.1]; N234_29595 [AGW94196.1]; N234_29625 [AGW94202.1]; N234_34980 (fragment) [AGW95266.1]
GH15 (1): N234_02075 [AGW88799.1]
GH19 (1): N234_31590 [AGW94592.1]
GH23 (6): N234_03565 [AGW89096.1]; N234_01045 [AGW88595.1]; N234_15095 [AGW91354.1]; N234_16160 [AGW91564.1]; N234_18305 [AGW91994.1]; N234_35000 (fragment) [AGW95270.1]
GH23+CBM50 (1): N234_14100 [AGW91163.1]
GH37 (1): N234_32140 (TreF) [AGW94703.1]
GH73 (1): N234_22200 [AGW92738.1]
GH77 (1): N234_29610 [AGW94199.1]
GH88 (1): N234_25725 [AGW93436.1]
GH102 (1): N234_18665 [AGW92060.1]
GH103 (1): N234_04085 [AGW89198.1]
GH114 (1): N234_19015 [AGW92129.1]
GH128 (1): N234_01930 [AGW88770.1]
GH166+CE21 (1): N234_32500 [AGW94775.1]
GH186 (2): N234_27260 (MdoG) [AGW93735.1]; N234_30290 [AGW94331.1]
GHnc (5): N234_10425 [AGW90446.1]; N234_16380 [AGW91610.1]; N234_34960 (fragment) [AGW95262.1]; N234_34965 (fragment) [AGW95263.1]; N234_07775 [AGW89924.1]
GT1 (1): N234_20890 [AGW92487.1]
GT2 (12): N234_24770 [AGW93245.1]; N234_03675 [AGW89118.1]; N234_04205 [AGW89222.1]; N234_18155 [AGW91963.1]; N234_27265 [AGW93736.1]; N234_29825 [AGW94240.1]; N234_32355 [AGW94746.1]; N234_34052 [AGW95082.1]; N234_04220 (fragment) [AGW89225.1]; N234_16635 [AGW91657.1]; N234_21105 [AGW92526.1]; N234_29950 [AGW94264.1]
GT2+GT2 (1): N234_16640 [AGW91658.1]
GT2+GT4 (1): N234_16645 [AGW91659.1]
GT4 (15): N234_04215 [AGW89224.1]; N234_04820 [AGW89341.1]; N234_08225 [AGW90014.1]; N234_08260 [AGW90021.1]; N234_08265 [AGW90022.1]; N234_08280 [AGW90025.1]; N234_16525 [AGW91636.1]; N234_16545 [AGW91640.1]; N234_16555 [AGW91642.1]; N234_16612 [AGW91653.1]; N234_28765 [AGW94031.1]; N234_28790 (fragment) [AGW94036.1]; N234_28835 [AGW94045.1]; N234_30335 [AGW94340.1]; N234_32475 [AGW94770.1]
GT9 (3): N234_04230 [AGW89227.1]; N234_16535 [AGW91638.1]; N234_02760 [AGW88935.1]
GT19 (1): N234_11395 [AGW90635.1]
GT20 (1): N234_02080 [AGW88800.1]
GT28 (1): N234_18465 [AGW92024.1]
GT30 (1): N234_16530 [AGW91637.1]
GT35 (1): N234_29615 [AGW94200.1]
GT38 (1): N234_26975 [AGW93681.1]
GT41 (1): N234_33360 [AGW94945.1]
GT51 (7): N234_10315 [AGW90424.1]; N234_03345 [AGW89052.1]; N234_19300 [AGW92185.1]; N234_32320 [AGW94739.1]; N234_20520 [AGW92417.1]; N234_31440 [AGW94562.1]; N234_17955 [AGW91923.1]
GT83 (2): N234_07125 [AGW89797.1]; N234_29810 [AGW94237.1]
GT104 (1): N234_14495 [AGW91235.1]
GT107+GT107 (1): N234_26980 [AGW93682.1]
GT119 (2): N234_18470 [AGW92025.1]; N234_00365 [AGW88459.1]
GT121 (1): N234_04210 [AGW89223.1]
GTnc (1): N234_16615 [AGW91654.1]
CE4 (4): N234_29985 [AGW94271.1]; N234_04705 [AGW89318.1]; N234_10720 [AGW90506.1]; N234_33900 [AGW95052.1]
CE9 (1): N234_01435 [AGW88672.1]
CE11 (1): N234_18430 [AGW92017.1]
AA10 (2): N234_18290 (fragment) [AGW91991.1]; N234_18295 [AGW91992.1]
CBM48+GH13 (3): N234_29600 [AGW94197.1]; N234_29605 [AGW94198.1]; N234_29620 [AGW94201.1]
CBM50 (4): N234_04880 [AGW89353.1]; N234_05520 [AGW89480.1]; N234_13725 [AGW91096.1]; N234_20665 [AGW92442.1]